Peptidoglycan biosynthesis in Prevotella heparinolytica
Subsystem of 28113.3 (emmamglass/ProbioticsAndWomensHealth), a genome-scale metabolic model of Prevotella heparinolytica. It holds 8 reactions and 11 genes.
The model file names no subsystems; reactions are grouped by the subsystem or pathway that their identifiers have in BiGG, VMH, KEGG or MetaCyc, so a group may be only a fragment of its pathway.
Identifiers like net:Neut_0908 are KEGG genes, often of other species, which seem to stand in for this genome's matching genes.

- UDP-N-acetylmuramoyl-L-alanyl-D-glutamyl-L-lysine + ATP + Ala-Ala <-> UDP-N-acetylmuramoyl-L-alanyl-D-glutamyl-L-lysyl-D-alanyl-D-alanine + ADP + Phosphate + H+ in the cytosol. Udp-N-Acetylmuramoyl-L-Alanyl-D-Glutamyl-L-Lysine:Alanyl-D-Alanine Ligase (Adp-Forming) (EC 6.3.2.10), encoded by net:Neut_0908 or hmo:HM1_1592 or mmc:Mmcs_4665 or bhf:C3V43_11010.
- Bactoprenyl diphosphate + H2O -> Undecaprenylphosphate + Phosphate + 2 H+ in the cytosol. Undecaprenyl-diphosphate phosphohydrolase (EC 3.6.1.27), encoded by cpl:Cp3995_2019 or bhf:C3V43_01735 or bhf:C3V43_09150 or ccg:CCASEI_03170.
- UDPMurAc(oyl-L-Ala-D-gamma-Glu-L-Lys-D-Ala-D-Ala) + Undecaprenylphosphate <-> MurAc(oyl-L-Ala-D-gamma-Glu-L-Lys-D-Ala-D-Ala)-diphospho- undecaprenol + UMP in the cytosol. Udpmurac(Oyl-L-Ala-D-Gamma-Glu-L-Lys-D-Ala-D-Ala):Undecaprenyl-Phosphate Phospho-N-Acetylmuramoyl-Pentapeptide-Transferase (EC 2.7.8.13), encoded by bhf:C3V43_10605.
- Undecaprenylphosphate + UDP-N-acetylmuramoyl-L-alanyl-D-glutamyl-6-carboxy-L-lysyl-D-alanyl- D-alanine <-> UMP + Undecaprenyl-diphospho-N-acetylmuramoyl-L-alanyl-D-glutamyl-meso-2-6-diaminopimeloyl-D-alanyl-D-alanine in the cytosol. Udp-N-Acetylmuramoyl-L-Alanyl-Gamma-D-Glutamyl-Meso-2,6-Diaminopimeloyl-D-Alanyl-D-Alanine:Undecaprenyl-Phosphate Phospho-N-Acetylmuramoyl-Pentapeptide-Transferase (EC 2.7.8.13), encoded by bhf:C3V43_10605.
- Undecaprenyl-diphospho-N-acetylmuramoyl-L-alanyl-D-glutamyl-meso-2-6-diaminopimeloyl-D-alanyl-D-alanine + UDP-N-acetylglucosamine <-> Undecaprenyl-diphospho-N-acetylmuramoyl--N-acetylglucosamine-L-ala-D-glu-meso-2-6-diaminopimeloyl-D-ala-D-ala + UDP in the cytosol. Udp-N-Acetyl-D-Glucosamine:Undecaprenyl-Diphospho-N-Acetylmuramoyl-L-Alanyl-Gamma-D-Glutamyl-Meso-2,6-Diaminopimeloyl-D-Alanyl-D-Alanine 4-Beta-N-Acetylglucosaminlytransferase (EC 2.4.1.227), encoded by lxy:O159_16300 or bhf:C3V43_10590.
- MurAc(oyl-L-Ala-D-gamma-Glu-L-Lys-D-Ala-D-Ala)-diphospho- undecaprenol + UDP-N-acetylglucosamine <-> Undecaprenyl-diphospho-N-acetylmuramoyl-(N-acetylglucosamine)-L-alanyl-gamma-D-glutamyl-L-lysyl-D-alanyl-D-alanine + UDP in the cytosol. Udp-N-Acetyl-D-Glucosamine:N-Acetyl-Alpha-D-Muramyl(Oyl-L-Ala-Gamma-D-Glu-L-Lys-D-Ala-D-Ala)-Diphosphoundecaprenol 4-Beta-N-Acetylglucosaminlytransferase (EC 2.4.1.227), encoded by lxy:O159_16300 or bhf:C3V43_10590.
- ATP + L-Lysine + UDP-N-acetylmuramoyl-L-alanyl-D-glutamate -> UDP-N-acetylmuramoyl-L-alanyl-gamma-D-glutamyl-L-lysine + ADP + Phosphate + H+ in the cytosol. UDP-N-acetylmuramoyl-L-alanyl-D-glutamate:L-lysine ligase (EC 6.3.2.7), no gene assigned.
- ATP + Ala-Ala + UDP-N-acetylmuramoyl-L-alanyl-gamma-D-glutamyl-L-lysine -> UDPMurAc(oyl-L-Ala-D-gamma-Glu-L-Lys-D-Ala-D-Ala) + ADP + Phosphate + H+ in the cytosol. UDP-N-acetylmuramoyl-L-alanyl-D-glutamyl-L-lysine:alanyl-D-alanine (EC 6.3.2.10), no gene assigned.